Path2Models BMID000000141709: Histidine metabolism
Organism: Brucella abortus (strain 2308)
22 reactions and 47 genes.
The model assigns no subsystems; reactions are grouped by the KEGG pathway of their KEGG reaction, so a group may be only a fragment of its pathway. Arrows are two-way because the pipeline did not curate directions.

reaction | equation | compartment | EC | gene rule | PMID
4-imidazolone-5-propanoate:oxygen oxidoreductase | H2O + dioxygen + 4-Imidazolone-5-propanoate <=> hydrogen peroxide + hydantoin-5-propionate | intracellular | 1.14.13.-, 1.17.3.2 | BAB1_1090 | -
4-imidazolone-5-propanoate amidohydrolase | H(+) + H2O + 4-Imidazolone-5-propanoate <=> H(+) + N-formimidoyl-L-glutamate(1-) | intracellular | 3.5.2.7 | BAB2_0306 or MetaCyc_GJOQ_2549_MONOMER | -
N-Formimino-L-glutamate formiminohydrolase | H2O + N-formimidoyl-L-glutamate(1-) <=> formamide + L-glutamate | intracellular | 3.5.3.8 | BAB2_0304 or MetaCyc_GJOQ_2547_MONOMER | -
5-Amino-2-oxopentanoate:2-oxoglutarate aminotransferase | 3-(imidazol-4-yl)-2-oxopropyl phosphate(2-) + L-glutamate <=> L-histidinol phosphate(1-) + 2-oxoglutarate | intracellular | 2.6.1.9 | BAB1_0657 or BAB1_1988 or MetaCyc_GJOQ_665_MONOMER or MetaCyc_GJOQ_2040_MONOMER | -
R00270 | H(+) + H2O + 4-oxoglutaramate <=> H(+) + NH4(+) + 2-oxoglutarate | intracellular | - | - | -
L-histidine ammonia-lyase (urocanate-forming) | NH4(+) + trans-urocanate <=> L-histidine zwitterion | intracellular | 4.3.1.3 | BAB2_0305 or MetaCyc_GJOQ_2548_MONOMER | -
L-histidinal:NAD+ oxidoreductase | H2O + L-histidinal + NAD(+) <=> 2 H(+) + NADH(2-) + L-histidine zwitterion | intracellular | 1.1.1.23 | BAB1_0285 or MetaCyc_GJOQ_290_MONOMER | -
S-adenosyl-L-methionine:L-histidine N-methyltransferase | H(+) + S-adenosyl-L-homocysteine + N(pros)-methyl-L-histidine <=> L-histidine zwitterion + S-adenosyl-L-methionine | intracellular | 2.1.1.- | BAB1_0427 or BAB1_1154 or BAB1_1590 or BAB1_1606 | -
Imidazole acetaldehyde:NAD+ oxidoreductase | 2 H(+) + NADH(2-) + imidazole-4-acetate <=> imidazole-4-acetaldehyde + H2O + NAD(+) | intracellular | 1.2.1.3 | BAB1_0211 or BAB2_0327 or BAB2_0566 or BAB2_0976 or MetaCyc_GJOQ_2814_MONOMER or MetaCyc_GJOQ_3229_MONOMER or MetaCyc_GJOQ_3392_MONOMER or MetaCyc_GJOQ_214_MONOMER | -
L-Histidinol:NAD+ oxidoreductase | H(+) + NADH(2-) + L-histidinal <=> L-histidinol(1+) + NAD(+) | intracellular | 1.1.1.23 | BAB1_0285 or MetaCyc_GJOQ_290_MONOMER | -
L-Histidinol-phosphate phosphohydrolase | L-histidinol(1+) + phosphate <=> L-histidinol phosphate(1-) + H2O | intracellular | 3.1.3.15 | MetaCyc_GJOQ_2136_MONOMER | -
N-Formimino-L-glutamate iminohydrolase | H2O + N-formimidoyl-L-glutamate(1-) <=> N-formyl-L-glutamate(2-) + NH4(+) | intracellular | 3.5.3.13 | MetaCyc_GJOQ_2550_MONOMER | -
N-Formyl-L-glutamate amidohydrolase | formate + L-glutamate <=> N-formyl-L-glutamate(2-) + H2O | intracellular | 3.5.1.68 | MetaCyc_GJOQ_2286_MONOMER or MetaCyc_GJOQ_2754_MONOMER or MetaCyc_GJOQ_1806_MONOMER | -
R04558 | H(+) + D-erythro-1-(imidazol-4-yl)glycerol 3-phosphate(2-) + 5-amino-1-(5-phospho-D-ribosyl)imidazole-4-carboxamide(2-) + L-glutamate <=> 5-[(5-phospho-1-deoxy-D-ribulos-1-ylimino)methylamino]-1-(5-phospho-D-ribosyl)imidazole-4-carboxamide + L-glutamine zwitterion | intracellular | 2.4.2.-, 4.1.3.- | BAB1_2086 or BAB1_2084 or MetaCyc_GJOQ_2138_MONOMER or MetaCyc_GJOQ_2140_MONOMER | -
N-(5'-Phospho-D-ribosylformimino)-5-amino-1- (5''-phospho-D-ribosyl)-4-imidazolecarboxamide ketol-isomerase | 1-(5-phospho-D-ribosyl)-5-[(5-phospho-D-ribosylamino)methylideneamino]imidazole-4-carboxamide(4-) <=> 5-[(5-phospho-1-deoxy-D-ribulos-1-ylimino)methylamino]-1-(5-phospho-D-ribosyl)imidazole-4-carboxamide | intracellular | 5.3.1.16 | BAB1_2085 or MetaCyc_GJOQ_2139_MONOMER | -
5-Formiminotetrahydrofolate:L-glutamate N-formiminotransferase | L-glutamate + 5-formimidoyltetrahydrofolate(2-) <=> N-formimidoyl-L-glutamate(1-) + (6S)-5,6,7,8-tetrahydrofolate | intracellular | 2.1.2.5, 4.3.1.4 | BAB2_0304 | -
4,5-Dihydro-4-oxo-5-imidazolepropanoate hydro-lyase | H(+) + 4-Imidazolone-5-propanoate <=> H(+) + H2O + trans-urocanate | intracellular | 4.2.1.49 | BAB2_0303 or MetaCyc_GJOQ_2546_MONOMER | -
1-(5-phospho-D-ribosyl)-ATP:diphosphate phospho-alpha-D-ribosyl-transferase | ATP + 5-phosphoribosyl diphosphate <=> diphosphate(3-) + 1-(5-phospho-D-ribosyl)-ATP | intracellular | 2.4.2.17 | BAB2_0182 or BAB2_0183 or MetaCyc_GJOQ_2425_MONOMER or MetaCyc_GJOQ_2426_MONOMER | -
Phosphoribosyl-ATP pyrophosphohydrolase | H(+) + diphosphate(3-) + 1-(5-phosphoribosyl)-5'-AMP <=> 1-(5-phospho-D-ribosyl)-ATP + H2O | intracellular | 3.6.1.31 | BAB1_2087 or MetaCyc_GJOQ_2141_MONOMER | -
D-erythro-1-(Imidazol-4-yl)glycerol 3-phosphate hydro-lyase | 3-(imidazol-4-yl)-2-oxopropyl phosphate(2-) + H2O <=> D-erythro-1-(imidazol-4-yl)glycerol 3-phosphate(2-) | intracellular | 4.2.1.19 | BAB1_2082 or MetaCyc_GJOQ_2136_MONOMER | -
1-(5-phospho-D-ribosyl)-AMP 1,6-hydrolase | 1-(5-phospho-D-ribosyl)-5-[(5-phospho-D-ribosylamino)methylideneamino]imidazole-4-carboxamide(4-) <=> 1-(5-phosphoribosyl)-5'-AMP + H2O | intracellular | 3.5.4.19 | BAB1_1098 or MetaCyc_GJOQ_1118_MONOMER | -
R04282 | H(+) + H2O + 4-Imidazolone-5-propanoate <=> H(+) + formyl-isoglutamine | intracellular | - | - | -

Genes: BAB1_1090, BAB2_0304, MetaCyc_GJOQ_2547_MONOMER, BAB2_0306, MetaCyc_GJOQ_2549_MONOMER, BAB2_0303, MetaCyc_GJOQ_2546_MONOMER, BAB2_0305, MetaCyc_GJOQ_2548_MONOMER, BAB1_0211, BAB2_0327, BAB2_0566, BAB2_0976, MetaCyc_GJOQ_2814_MONOMER, MetaCyc_GJOQ_3229_MONOMER, MetaCyc_GJOQ_3392_MONOMER, MetaCyc_GJOQ_214_MONOMER, BAB2_0182, BAB2_0183, MetaCyc_GJOQ_2425_MONOMER, MetaCyc_GJOQ_2426_MONOMER, BAB1_0285, MetaCyc_GJOQ_290_MONOMER, BAB1_0657, BAB1_1988, MetaCyc_GJOQ_665_MONOMER, MetaCyc_GJOQ_2040_MONOMER, BAB1_2082, MetaCyc_GJOQ_2136_MONOMER, BAB1_2085, MetaCyc_GJOQ_2139_MONOMER, BAB1_1098, MetaCyc_GJOQ_1118_MONOMER, BAB1_2087, MetaCyc_GJOQ_2141_MONOMER, BAB1_2086, BAB1_2084, MetaCyc_GJOQ_2138_MONOMER, MetaCyc_GJOQ_2140_MONOMER, BAB1_0427, BAB1_1154, BAB1_1590, BAB1_1606, MetaCyc_GJOQ_2286_MONOMER, MetaCyc_GJOQ_2754_MONOMER, MetaCyc_GJOQ_1806_MONOMER, MetaCyc_GJOQ_2550_MONOMER